Clusters of the STRING functional association network
Organism: Acinetobacter junii
Each line gives the genes, then the name.

APU47096.1, APU47097.1, APU47128.1, desA3, APU47230.1, APU47252.1, APU47365.1, APU47366.1, APU47381.1, BVL33_02330, APU47500.1, plsB, APU47624.1, APU47660.1, BVL33_04115, APU48098.1, APU48109.1, APU48110.1, rimI, APU48467.1, APU48496.1, APU48503.1, APU48504.1, APU48505.1, APU48506.1, APU48507.1, BVL33_08490, APU48530.1, APU48612.1, APU48685.1, APU48769.1, APU48837.1, APU48885.1, APU48886.1, APU48892.1, APU49334.1, APU49335.1, fabR, APU49521.1, APU49624.1, APU49625.1, APU49633.1, APU49754.1, APU50048.1, APU49819.1, APU50051.1 -> Mixed, incl. Predicted metal-dependent hydrolase, and Oxidoreductase activity, acting on paired donors, with incorporation or reduction of molecular oxygen
APU47096.1, APU47097.1, APU47128.1, APU47252.1, APU47365.1, APU47366.1, BVL33_02330, APU47624.1, APU47660.1, BVL33_04115, APU48098.1, APU48109.1, APU48110.1, rimI, APU48496.1, APU48503.1, APU48504.1, APU48505.1, APU48506.1, APU48507.1, BVL33_08490, APU48530.1, APU48612.1, APU48685.1, APU48769.1, APU48837.1, APU48885.1, APU48886.1, APU48892.1, APU49521.1, APU49624.1, APU49625.1, APU49754.1, APU50048.1, APU49819.1, APU50051.1 -> Mixed, incl. Predicted metal-dependent hydrolase, and Monooxygenase activity
APU47096.1, APU47097.1, APU47128.1, APU47252.1, APU47365.1, APU47366.1, BVL33_02330, APU47624.1, APU47660.1, APU48098.1, APU48110.1, APU48503.1, APU48504.1, APU48505.1, APU48506.1, APU48507.1, BVL33_08490, APU48530.1, APU48612.1, APU48685.1, APU48769.1, APU48837.1, APU48885.1, APU48886.1, APU48892.1, APU49521.1, APU49624.1, APU49625.1, APU49754.1, APU49819.1, APU50051.1 -> Mixed, incl. Predicted metal-dependent hydrolase, and Monooxygenase activity
APU47096.1, APU47097.1, APU47128.1, APU47365.1, APU47366.1, APU47624.1, APU48098.1, APU48110.1, APU48503.1, APU48504.1, APU48505.1, APU48506.1, APU48507.1, BVL33_08490, APU48530.1, APU48612.1, APU48685.1, APU48769.1, APU48837.1, APU49624.1, APU49625.1, APU49754.1, APU49819.1, APU50051.1 -> Mixed, incl. Predicted metal-dependent hydrolase, and Alkane/xylene monooxygenase
APU47128.1, APU47365.1, APU47366.1, APU47624.1, APU48098.1, APU48110.1, APU48503.1, APU48504.1, APU48505.1, APU48506.1, APU48507.1, APU48769.1, APU49819.1, APU50051.1 -> Mixed, incl. Predicted metal-dependent hydrolase, and Steroid metabolic process
APU47365.1, APU47366.1, APU47624.1, APU48505.1, APU48506.1, APU48507.1, APU50051.1 -> Mixed, incl. Steroid metabolic process, and Predicted metal-dependent hydrolase
APU48098.1, APU48503.1, APU48504.1, APU48769.1, APU49819.1 -> Mixed, incl. Polyketide cyclase/dehydrase, and Beta-lactamase
APU47096.1, APU47097.1, BVL33_08490, APU49624.1, APU49625.1 -> Transcription regulator HTH, AraC- type, and Gas transport
APU47252.1, BVL33_02330, APU47660.1, APU48892.1, APU49521.1 -> Flavin monooxygenase-like, and Alpha/beta hydrolase fold-3
desA3, APU47230.1, APU47381.1, APU47500.1, plsB, APU48467.1, APU49334.1, APU49335.1, fabR, APU49633.1 -> Biosynthesis of unsaturated fatty acids, and CDP-diacylglycerol metabolic process
desA3, APU47230.1, APU48467.1, APU49334.1, APU49335.1 -> Biosynthesis of unsaturated fatty acids
APU47271.1, APU47272.1, APU47273.1, APU47274.1, APU47275.1, APU48775.1, APU48776.1, APU48778.1, APU49332.1, APU49333.1, APU49861.1 -> Mixed, incl. Tetracyclin repressor-like, C-terminal domain superfamily, and ubiE/COQ5 methyltransferase family
APU47271.1, APU47272.1, APU47273.1, APU47274.1, APU47275.1 -> Mixed, incl. HTH-type transcriptional regulator YidZ, PBP2 domain, and Phosphotransferase enzyme family
argS, ileS, tyrS, leuS, thrS, pheS, pheT, metG, lysS, cysS, alaS, serS, valS, proS, gluQ -> Aminoacyl-tRNA synthetase
APU47185.1, BVL33_02485, APU47678.1, APU47679.1, BVL33_04550, APU47830.1, APU48498.1, APU48684.1, APU48786.1, APU48990.1, APU48992.1, APU48993.1, APU48994.1, APU49218.1, BVL33_14385, APU49601.1 -> DNA binding HTH domain, AraC-type, and Sporulation
APU47185.1, BVL33_02485, APU47678.1, APU47679.1, BVL33_04550, APU47830.1, APU48498.1, APU48684.1, APU48786.1, APU48990.1, APU49218.1 -> DNA binding HTH domain, AraC-type, and Regulation of phosphate metabolic process
BVL33_02485, APU47678.1, APU47679.1, APU48786.1, APU48990.1, APU49218.1 -> HTH-type transcriptional regulator AraC-type, N-terminal, and AraC-type arabinose-binding/dimerisation domain
argS, ileS, tyrS, leuS, pheS, pheT, metG, lysS, proS, gluQ -> Aminoacyl-tRNA synthetase
argS, ileS, leuS, metG, proS -> Aminoacyl-tRNA synthetase, class Ia, anticodon-binding
APU47869.1, APU48888.1, zapE, APU48891.1, APU48893.1 -> Mixed, incl. L-amino acid efflux transmembrane transporter activity, and Acetyltransferase (GNAT) domain
APU47720.1, APU47721.1, APU47722.1, APU47723.1, APU47724.1 -> Mixed, incl. Thioredoxin, and Cytosolic acyl coenzyme A thioester hydrolase
APU47055.1, APU47100.1, APU47243.1, phoR, phoB, APU49950.1, APU47398.1, APU47399.1, yhjB, APU47446.1, APU47447.1, envZ, APU47488.1, APU47489.1, APU47599.1, APU49961.1, APU47718.1, APU47719.1, APU49968.1, BVL33_04515, APU47825.1, APU47845.1, rpoN, rstA, rstB, APU48085.1, APU48086.1, APU48169.1, APU48171.1, APU48339.1, APU48340.1, APU48512.1, crp, yhfA, APU48601.1, APU48733.1, APU48959.1, APU49070.1, APU49136.1, APU49236.1, pleD_4, APU49508.1, APU49509.1, APU49568.1, APU49569.1, APU49570.1, cheW, pleD_2, yycF, APU49574.1, baeR, baeS, APU49659.1, APU49866.1, cpdA, APU49919.1, APU49921.1, sirA, APU49923.1, APU49924.1 -> Signal transduction, and Diguanylate cyclase
APU47055.1, APU47100.1, phoR, phoB, yhjB, envZ, APU47488.1, APU47489.1, APU47599.1, APU49961.1, BVL33_04515, APU47825.1, APU47845.1, rpoN, rstA, rstB, APU48085.1, APU48086.1, APU48169.1, APU48171.1, APU48339.1, APU48340.1, APU48512.1, crp, yhfA, APU48601.1, APU48733.1, APU48959.1, APU49070.1, APU49136.1, APU49236.1, pleD_4, APU49508.1, APU49509.1, APU49568.1, APU49569.1, APU49570.1, cheW, pleD_2, yycF, APU49574.1, baeR, baeS, APU49659.1, APU49866.1, cpdA, APU49919.1, APU49921.1, sirA, APU49923.1, APU49924.1 -> Intracellular signal transduction, and Crp-type HTH domain
APU47055.1, APU47100.1, phoR, phoB, yhjB, envZ, APU47488.1, APU47489.1, APU47599.1, APU49961.1, BVL33_04515, APU47825.1, APU47845.1, rpoN, rstA, rstB, APU48085.1, APU48086.1, APU48169.1, APU48171.1, APU48339.1, APU48340.1, APU48601.1, APU48733.1, APU48959.1, APU49236.1, pleD_4, APU49508.1, APU49509.1, APU49568.1, APU49569.1, APU49570.1, cheW, pleD_2, yycF, APU49574.1, baeR, baeS, APU49659.1, APU49866.1, APU49919.1, APU49921.1, sirA, APU49923.1, APU49924.1 -> Phosphorelay signal transduction system, and Taxis
APU47055.1, APU47100.1, phoR, phoB, yhjB, envZ, APU47488.1, APU47489.1, BVL33_04515, APU47825.1, APU47845.1, rpoN, rstA, rstB, APU48085.1, APU48086.1, APU48339.1, APU48340.1, APU48733.1, APU48959.1, APU49236.1, pleD_4, APU49508.1, APU49509.1, APU49568.1, APU49569.1, APU49570.1, cheW, pleD_2, yycF, APU49574.1, baeR, baeS, APU49659.1, APU49866.1, APU49919.1, APU49921.1, sirA, APU49923.1, APU49924.1 -> Phosphorelay signal transduction system, and Taxis
APU47055.1, APU47100.1, phoR, phoB, yhjB, envZ, APU47488.1, APU47489.1, BVL33_04515, APU47825.1, APU47845.1, rstA, rstB, APU48085.1, APU48086.1, APU48339.1, APU48340.1, APU48733.1, APU48959.1, APU49236.1, pleD_4, APU49508.1, APU49509.1, APU49568.1, APU49569.1, APU49570.1, cheW, pleD_2, yycF, APU49574.1, baeR, baeS, APU49659.1, APU49866.1 -> Phosphorelay signal transduction system, and Taxis
APU47055.1, APU47100.1, yhjB, BVL33_04515, APU47825.1, APU47845.1, APU48733.1, APU49236.1, pleD_4, APU49568.1, APU49569.1, APU49570.1, cheW, pleD_2, yycF, APU49574.1, APU49866.1 -> Mixed, incl. Diguanylate cyclase, and Taxis
APU47055.1, APU47100.1, APU47825.1, APU47845.1, APU49236.1, pleD_4 -> Diguanylate cyclase, and Histidine Phosphotransfer domain
APU49569.1, APU49570.1, cheW, pleD_2, yycF -> Taxis, and CheY-like superfamily
phoR, phoB, envZ, APU47488.1, APU47489.1, rstA, rstB, APU48085.1, APU48086.1, APU48339.1, APU48340.1, APU48959.1, APU49508.1, APU49509.1, baeR, baeS, APU49659.1 -> Two-component regulatory system, and Signal transduction histidine kinase-related protein, C-terminal
phoR, phoB, APU48085.1, APU48086.1, APU48339.1, APU48340.1, APU48959.1, APU49508.1, APU49509.1, baeR, baeS, APU49659.1 -> Two-component regulatory system, and Signal transduction histidine kinase-related protein, C-terminal
phoR, phoB, APU48959.1, APU49508.1, APU49509.1 -> Signal transduction histidine kinase-related protein, C-terminal, and Positive regulation of cell communication
rpoN, APU49921.1, sirA, APU49923.1, APU49924.1 -> Mixed, incl. Transcription regulator LuxR, C-terminal, and Beta-lactamase enzyme family
APU48512.1, crp, yhfA, APU49070.1, APU49136.1, cpdA -> Mixed, incl. Crp-type HTH domain, and Cyclase activity
APU47243.1, APU47446.1, APU47447.1, APU47718.1, APU47719.1, APU49968.1 -> Mixed, incl. GGDEF domain, and Outer membrane protein, OmpA-like, conserved site
APU47078.1, APU47079.1, APU47080.1, APU47081.1, dinB, APU47083.1, APU47084.1, APU47085.1, APU47086.1, APU47087.1, APU48524.1 -> Mostly uncharacterized, incl. UmuC domain, and Drug resistance transporter EmrB-like
APU47083.1, APU47084.1, APU47085.1, APU47086.1, APU47087.1 -> Mixed, incl. RutC-like superfamily, and Transcriptional regulatory protein, C terminal
thrS, cysS, alaS, serS, valS -> Threonyl/alanyl tRNA synthetase, SAD, and Class I and II aminoacyl-tRNA synthetase, tRNA-binding arm
APU47105.1, pilT_1, APU47527.1, APU47528.1, APU47529.1, APU47530.1, APU47531.1, APU47534.1, APU47542.1, APU47543.1, APU47544.1, APU47545.1, APU47554.1, APU47555.1, APU47556.1, APU47557.1, APU47558.1, APU47559.1, APU47560.1, APU47680.1, APU49965.1, gspE, pilT_3, pilT_2, APU48384.1, APU48385.1, epmB, BVL33_07715, APU48389.1, APU48390.1, APU50002.1, APU48909.1, APU48961.1, dps, APU49478.1, APU49479.1, APU49576.1, APU49592.1, APU49593.1, APU49725.1, gspG, gspF, pilB, APU49847.1, APU49848.1 -> Mixed, incl. Pilus organization, and Type II/IV secretion system protein
pilT_1, APU47527.1, APU47528.1, APU47529.1, APU47530.1, APU47531.1, APU47534.1, APU47542.1, APU47543.1, APU47544.1, APU47545.1, APU47554.1, APU47555.1, APU47556.1, APU47557.1, APU47558.1, APU47559.1, APU47560.1, gspE, pilT_3, pilT_2, APU48384.1, APU48385.1, epmB, BVL33_07715, APU48389.1, APU48390.1, APU50002.1, APU48909.1, APU48961.1, APU49592.1, APU49593.1, gspG, gspF, pilB, APU49847.1, APU49848.1 -> Mixed, incl. Pilus organization, and Type II/IV secretion system protein
